IRS-mediated signalling

Organism: Sus scrofa
Source: Reactome R-SSC-112399

Inferred computationally, by protein orthology, from the curated human pathway; names of forms and residue numbers follow that pathway's proteins.

Part of: Insulin receptor signalling cascade; IRS-related events triggered by IGF1R
Sub-pathways:
- PI3K Cascade
- SOS-mediated signalling

Steps:

1. p-Y-IRS1,p-Y-IRS2 bind PI3K
Reaction: PI3K + p-Y-IRS1,p-Y-IRS2 => p-Y-IRS1,p-Y-IRS2:PI3K
Location: cytosol
Where:
  PI3K = complex of PI3K-regulatory subunit, PI3K-catalytic subunit
  PI3K-regulatory subunit = any of PIK3R1, PIK3R2
  PI3K-catalytic subunit = any of PIK3CA, PIK3CB
  p-Y-IRS1,p-Y-IRS2 = any of phospho-IRS1 {O4'-phospho-L-tyrosine}, p-Y-IRS2
  p-Y-IRS2: with O4'-phospho-L-tyrosine
  p-Y-IRS1,p-Y-IRS2:PI3K = complex of PI3K, p-Y-IRS1,p-Y-IRS2
PMID: 11063744
Follows, from another pathway: Dissociation of IRS-P from insulin receptor (in IRS activation); IGF1,2:p-Y1161,1165,1166-IGF1R phosphorylates IRS1,2,4 (in IRS-related events triggered by IGF1R)
Leads on, in another pathway, to: PI3K-containing complexes phosphorylate PIP2 to PIP3 (in PI3K Cascade)

Members (sub-pathways included) (42): A0A286ZJU7, A0A5K1UB41, AKT2, FGF1, FGF10, FGF16, FGF17, FGF18, FGF19, FGF2, FGF20, FGF22, FGF23, FGF3, FGF4, FGF5, FGF6, FGF8, FGF9, FGFR1, FGFR4, FLT3, FLT3LG, FRS2, GAB1, GAB2, GRB2, IRS1, IRS2, KL, KLB, PDE3B, PDPK1, PIK3C3, PIK3CB, PIK3R1, PIK3R2, PIK3R4, PTPN11, SOS1, TLR9, TRIB3